Tetrahydrofolylpolyglutamate biosynthesis in Sistotremastrum niveocremeum HHB9708

Class: Cofactor biosynthesis. Proteins placed by automatic annotation (unreviewed entries).

Member: tetrahydrofolate synthase (EC 6.3.2.17). Genes: SISNIDRAFT_449345 (A0A164ZJD8)
  (6S)-5,6,7,8-tetrahydrofolyl-(gamma-L-Glu)(n) + L-glutamate + ATP = (6S)-5,6,7,8-tetrahydrofolyl-(gamma-L-Glu)(n+1) + ADP + phosphate + H(+) [RHEA:10580]
Member: dihydrofolate synthase (EC 6.3.2.12). Genes: SISNIDRAFT_425633 (A0A164WTZ7)
  7,8-dihydropteroate + L-glutamate + ATP = 7,8-dihydrofolate + ADP + phosphate + H(+) [RHEA:23584]
